L-leucine biosynthesis in 'Nostoc azollae' 0708

Class: Amino-acid biosynthesis. Proteins placed by automatic annotation (unreviewed entries).

Sub-pathway: L-leucine from 3-methyl-2-oxobutanoate
Step 1 of 4: 2-isopropylmalate synthase (EC 2.3.3.13). Genes: leuA (Aazo_4323, D7DWL3)
  3-methyl-2-oxobutanoate + acetyl-CoA + H2O = (2S)-2-isopropylmalate + CoA + H(+) [RHEA:21524]
Step 2 of 4: 3-isopropylmalate dehydratase (EC 4.2.1.33). Genes: leuD (Aazo_5027, D7DZB5), leuC (Aazo_5028, D7DZB6)
  (2R,3S)-3-isopropylmalate = (2S)-2-isopropylmalate [RHEA:32287]
Step 3 of 4: 3-isopropylmalate dehydrogenase (EC 1.1.1.85). Genes: leuB (Aazo_0972, D7E280)
  (2R,3S)-3-isopropylmalate + NAD(+) = 4-methyl-2-oxopentanoate + CO2 + NADH [RHEA:32271]
